Protein modification > phosphorylation
Sequoiadendron giganteum, MapMan bin assignment (PLAZA 5.0)

Identifier: 18.4
Parent bin: Protein modification
Child terms with annotated genes: Protein modification > phosphorylation > TKL protein kinase superfamily (669); Protein modification > phosphorylation > protein kinase (CDC7) (1); Protein modification > phosphorylation > protein kinase (Haspin) (1); Protein modification > phosphorylation > protein kinase (NAK) (2); Protein modification > phosphorylation > protein kinase (NEK) (3); Protein modification > phosphorylation > protein kinase (SCY1) (3); Protein modification > phosphorylation > protein kinase (TTK) (2); Protein modification > phosphorylation > protein kinase (ULK) (4); Protein modification > phosphorylation > protein kinase (VPS15) (2); Protein modification > phosphorylation > protein kinase (WEE) (1); Protein modification > phosphorylation > STE protein kinase superfamily (35); Protein modification > phosphorylation > protein kinase (TLK) (1); Protein modification > phosphorylation > atypical protein kinase (RIO) (2); Protein modification > phosphorylation > atypical protein kinase (ABC1) (12); Protein modification > phosphorylation > protein tyrosine phosphatase (PTP) superfamily (10); Protein modification > phosphorylation > protein serine/threonine phosphatase superfamily (75); Protein modification > phosphorylation > protein aspartate phosphatase superfamily (15); Protein modification > phosphorylation > protein dual-specifity phosphatase families (6); Protein modification > phosphorylation > CMGC protein kinase superfamily (45); Protein modification > phosphorylation > CK protein kinase superfamily (6); Protein modification > phosphorylation > CAMK protein kinase superfamily (49); Protein modification > phosphorylation > AGC protein kinase superfamily (23); Protein modification > phosphorylation > protein kinase (Aurora) (4); Protein modification > phosphorylation > protein kinase (BUD32) (2)

Protein modification > phosphorylation > TKL protein kinase superfamily (669):
SEGI_00007, SEGI_00010, SEGI_00119, SEGI_00131, SEGI_00196, SEGI_00221, SEGI_00244, SEGI_00469, SEGI_00511, SEGI_00566, SEGI_00753, SEGI_00763, SEGI_00781, SEGI_00798, SEGI_00846, SEGI_00953, SEGI_01097, SEGI_01211, SEGI_01217, SEGI_01311, SEGI_01385, SEGI_01518, SEGI_01578, SEGI_01584, SEGI_01592,
SEGI_01606, SEGI_01616, SEGI_01632, SEGI_01636, SEGI_01641, SEGI_01664, SEGI_01671, SEGI_01776, SEGI_01784, SEGI_01804, SEGI_02007, SEGI_02082, SEGI_02086, SEGI_02162, SEGI_02240, SEGI_02341, SEGI_02384, SEGI_02396, SEGI_02426, SEGI_02477, SEGI_02494, SEGI_02519, SEGI_02536, SEGI_02639, SEGI_02671,
SEGI_02761, SEGI_02770, SEGI_02847, SEGI_02874, SEGI_02893, SEGI_02989, SEGI_03156, SEGI_03235, SEGI_03284, SEGI_03351, SEGI_03401, SEGI_03476, SEGI_03498, SEGI_03650, SEGI_03663, SEGI_03715, SEGI_03739, SEGI_03756, SEGI_03813, SEGI_03820, SEGI_03902, SEGI_04009, SEGI_04057, SEGI_04087, SEGI_04217,
SEGI_04228, SEGI_04244, SEGI_04391, SEGI_04437, SEGI_04466, SEGI_04494, SEGI_04598, SEGI_04602, SEGI_04649, SEGI_04743, SEGI_04767, SEGI_04823, SEGI_04866, SEGI_04872, SEGI_04884, SEGI_04927, SEGI_04956, SEGI_04995, SEGI_05054, SEGI_05258, SEGI_05267, SEGI_05337, SEGI_05526, SEGI_05531, SEGI_05600,
SEGI_05663, SEGI_05665, SEGI_05679, SEGI_05720, SEGI_05779, SEGI_05914, SEGI_05949, SEGI_06005, SEGI_06044, SEGI_06060, SEGI_06118, SEGI_06180, SEGI_06185, SEGI_06209, SEGI_06251, SEGI_06312, SEGI_06556, SEGI_06612, SEGI_06667, SEGI_06733, SEGI_06797, SEGI_06845, SEGI_06985, SEGI_07189, SEGI_07216,
SEGI_07240, SEGI_07301, SEGI_07351, SEGI_07378, SEGI_07415, SEGI_07466, SEGI_07474, SEGI_07479, SEGI_07572, SEGI_07584, SEGI_07587, SEGI_07729, SEGI_07820, SEGI_07824, SEGI_07895, SEGI_07906, SEGI_07973, SEGI_08018, SEGI_08090, SEGI_08098, SEGI_08187, SEGI_08274, SEGI_08444, SEGI_08534, SEGI_08554,
SEGI_08602, SEGI_08682, SEGI_08715, SEGI_08733, SEGI_08763, SEGI_08792, SEGI_08845, SEGI_08885, SEGI_08922, SEGI_08928, SEGI_08947, SEGI_09098, SEGI_09127, SEGI_09193, SEGI_09209, SEGI_09348, SEGI_09431, SEGI_09498, SEGI_09508, SEGI_09624, SEGI_09693, SEGI_09757, SEGI_09863, SEGI_09866, SEGI_09878,
SEGI_09909, SEGI_09944, SEGI_10023, SEGI_10069, SEGI_10121, SEGI_10127, SEGI_10144, SEGI_10155, SEGI_10282, SEGI_10300, SEGI_10318, SEGI_10390, SEGI_10516, SEGI_10648, SEGI_10663, SEGI_10699, SEGI_10764, SEGI_10778, SEGI_10810, SEGI_10828, SEGI_11114, SEGI_11217, SEGI_11480, SEGI_11580, SEGI_11610,
SEGI_11627, SEGI_11695, SEGI_11713, SEGI_11829, SEGI_11839, SEGI_11892, SEGI_12047, SEGI_12119, SEGI_12127, SEGI_12149, SEGI_12172, SEGI_12259, SEGI_12409, SEGI_12482, SEGI_12506, SEGI_12540, SEGI_12542, SEGI_12682, SEGI_12781, SEGI_12788, SEGI_12848, SEGI_12937, SEGI_13000, SEGI_13002, SEGI_13013,
SEGI_13015, SEGI_13120, SEGI_13155, SEGI_13243, SEGI_13264, SEGI_13385, SEGI_13500, SEGI_13507, SEGI_13509, SEGI_13588, SEGI_13631, SEGI_13694, SEGI_13707, SEGI_13745, SEGI_13795, SEGI_13815, SEGI_13903, SEGI_14054, SEGI_14114, SEGI_14117, SEGI_14258, SEGI_14356, SEGI_14371, SEGI_14389, SEGI_14393,
SEGI_14517, SEGI_14639, SEGI_14710, SEGI_14740, SEGI_14926, SEGI_14965, SEGI_15068, SEGI_15103, SEGI_15150, SEGI_15395, SEGI_15612, SEGI_15719, SEGI_15768, SEGI_15821, SEGI_15884, SEGI_16007, SEGI_16041, SEGI_16112, SEGI_16213, SEGI_16297, SEGI_16306, SEGI_16318, SEGI_16326, SEGI_16553, SEGI_16694,
SEGI_16817, SEGI_16834, SEGI_16856, SEGI_16909, SEGI_16911, SEGI_16924, SEGI_16951, SEGI_17264, SEGI_17274, SEGI_17345, SEGI_17361, SEGI_17561, SEGI_17613, SEGI_17624, SEGI_17690, SEGI_17722, SEGI_17846, SEGI_17864, SEGI_17901, SEGI_17915, SEGI_17951, SEGI_17952, SEGI_18035, SEGI_18066, SEGI_18118,
SEGI_18130, SEGI_18171, SEGI_18188, SEGI_18216, SEGI_18295, SEGI_18298, SEGI_18358, SEGI_18360, SEGI_18432, SEGI_18468, SEGI_18635, SEGI_18643, SEGI_18654, SEGI_18705, SEGI_18936, SEGI_19050, SEGI_19066, SEGI_19263, SEGI_19286, SEGI_19288, SEGI_19290, SEGI_19298, SEGI_19318, SEGI_19534, SEGI_19678,
SEGI_19771, SEGI_19786, SEGI_19843, SEGI_19912, SEGI_19981, SEGI_20095, SEGI_20133, SEGI_20233, SEGI_20267, SEGI_20331, SEGI_20356, SEGI_20371, SEGI_20401, SEGI_20409, SEGI_20478, SEGI_20608, SEGI_20984, SEGI_20992, SEGI_21036, SEGI_21116, SEGI_21248, SEGI_21364, SEGI_21474, SEGI_21492, SEGI_21531,
SEGI_21610, SEGI_21635, SEGI_21665, SEGI_21724, SEGI_21764, SEGI_21801, SEGI_21823, SEGI_21862, SEGI_21877, SEGI_21887, SEGI_21916, SEGI_21935, SEGI_22075, SEGI_22092, SEGI_22124, SEGI_22131, SEGI_22207, SEGI_22295, SEGI_22352, SEGI_22366, SEGI_22530, SEGI_22565, SEGI_22576, SEGI_22639, SEGI_22668,
SEGI_22714, SEGI_22743, SEGI_22755, SEGI_22778, SEGI_22779, SEGI_22817, SEGI_22866, SEGI_22887, SEGI_22967, SEGI_23105, SEGI_23150, SEGI_23220, SEGI_23239, SEGI_23304, SEGI_23340, SEGI_23465, SEGI_23578, SEGI_23585, SEGI_23615, SEGI_23659, SEGI_23667, SEGI_23754, SEGI_23811, SEGI_23910, SEGI_23979,
SEGI_24130, SEGI_24267, SEGI_24295, SEGI_24549, SEGI_24563, SEGI_24591, SEGI_24627, SEGI_24821, SEGI_24905, SEGI_25033, SEGI_25098, SEGI_25130, SEGI_25192, SEGI_25296, SEGI_25325, SEGI_25379, SEGI_25440, SEGI_25542, SEGI_25546, SEGI_25794, SEGI_25870, SEGI_25906, SEGI_25931, SEGI_25951, SEGI_25987,
SEGI_26042, SEGI_26083, SEGI_26110, SEGI_26145, SEGI_26207, SEGI_26284, SEGI_26329, SEGI_26342, SEGI_26428, SEGI_26491, SEGI_26600, SEGI_26640, SEGI_26687, SEGI_26761, SEGI_26768, SEGI_26877, SEGI_26899, SEGI_26988, SEGI_27012, SEGI_27139, SEGI_27227, SEGI_27358, SEGI_27568, SEGI_27739, SEGI_27742,
SEGI_27863, SEGI_28030, SEGI_28174, SEGI_28303, SEGI_28379, SEGI_28437, SEGI_28522, SEGI_28524, SEGI_28560, SEGI_28567, SEGI_28622, SEGI_28695, SEGI_28714, SEGI_28761, SEGI_28834, SEGI_29048, SEGI_29179, SEGI_29370, SEGI_29376, SEGI_29389, SEGI_29430, SEGI_29445, SEGI_29450, SEGI_29456, SEGI_29527,
SEGI_29647, SEGI_29668, SEGI_29673, SEGI_29691, SEGI_29737, SEGI_29784, SEGI_29790, SEGI_29842, SEGI_29870, SEGI_29946, SEGI_29959, SEGI_30182, SEGI_30190, SEGI_30250, SEGI_30288, SEGI_30808, SEGI_30877, SEGI_30916, SEGI_30934, SEGI_31021, SEGI_31121, SEGI_31176, SEGI_31192, SEGI_31292, SEGI_31340,
SEGI_31359, SEGI_31473, SEGI_31478, SEGI_31528, SEGI_31621, SEGI_31660, SEGI_31696, SEGI_31751, SEGI_31946, SEGI_31950, SEGI_31977, SEGI_32045, SEGI_32116, SEGI_32155, SEGI_32228, SEGI_32244, SEGI_32442, SEGI_32570, SEGI_32574, SEGI_32575, SEGI_32585, SEGI_32596, SEGI_32860, SEGI_32972, SEGI_33022,
SEGI_33077, SEGI_33114, SEGI_33136, SEGI_33196, SEGI_33244, SEGI_33457, SEGI_33487, SEGI_33604, SEGI_33618, SEGI_33619, SEGI_33634, SEGI_33715, SEGI_33892, SEGI_34110, SEGI_34129, SEGI_34136, SEGI_34159, SEGI_34228, SEGI_34293, SEGI_34326, SEGI_34334, SEGI_34364, SEGI_34378, SEGI_34405, SEGI_34468,
SEGI_34475, SEGI_34501, SEGI_34587, SEGI_34620, SEGI_34655, SEGI_34760, SEGI_34789, SEGI_34790, SEGI_34983, SEGI_35001, SEGI_35008, SEGI_35060, SEGI_35127, SEGI_35151, SEGI_35266, SEGI_35303, SEGI_35331, SEGI_35332, SEGI_35355, SEGI_35456, SEGI_35513, SEGI_35533, SEGI_35620, SEGI_35702, SEGI_35834,
SEGI_36167, SEGI_36202, SEGI_36252, SEGI_36402, SEGI_36519, SEGI_36536, SEGI_36559, SEGI_36615, SEGI_36622, SEGI_36696, SEGI_36719, SEGI_36721, SEGI_36724, SEGI_36785, SEGI_36879, SEGI_36960, SEGI_36966, SEGI_37159, SEGI_37174, SEGI_37298, SEGI_37375, SEGI_37439, SEGI_37476, SEGI_37507, SEGI_37701,
SEGI_37735, SEGI_37752, SEGI_37930, SEGI_37977, SEGI_38083, SEGI_38127, SEGI_38229, SEGI_38376, SEGI_38448, SEGI_38450, SEGI_38528, SEGI_38555, SEGI_38577, SEGI_38618, SEGI_38728, SEGI_38741, SEGI_38825, SEGI_38880, SEGI_38957, SEGI_39003, SEGI_39010, SEGI_39049, SEGI_39267, SEGI_39392, SEGI_39407,
SEGI_39437, SEGI_39446, SEGI_39642, SEGI_39648, SEGI_39679, SEGI_39772, SEGI_39781, SEGI_39834, SEGI_39847, SEGI_39895, SEGI_39988, SEGI_40046, SEGI_40085, SEGI_40091, SEGI_40162, SEGI_40171, SEGI_40274, SEGI_40383, SEGI_40388, SEGI_40421, SEGI_40433, SEGI_40465, SEGI_40505, SEGI_40541, SEGI_40744,
SEGI_40761, SEGI_40832, SEGI_40994, SEGI_41005, SEGI_41025, SEGI_41048, SEGI_41121, SEGI_41265, SEGI_41311, SEGI_41315, SEGI_41334, SEGI_41362, SEGI_41367, SEGI_41400, SEGI_41421, SEGI_41485, SEGI_41577, SEGI_41618, SEGI_41624

Protein modification > phosphorylation > protein kinase (CDC7) (1):
SEGI_14133

Protein modification > phosphorylation > protein kinase (Haspin) (1):
SEGI_23402

Protein modification > phosphorylation > protein kinase (NAK) (2):
SEGI_25422, SEGI_21241

Protein modification > phosphorylation > protein kinase (NEK) (3):
SEGI_14405 SEGI_22905 SEGI_32571

Protein modification > phosphorylation > protein kinase (SCY1) (3):
SEGI_13301, SEGI_25521, SEGI_07550

Protein modification > phosphorylation > protein kinase (TTK) (2):
SEGI_02491, SEGI_28937

Protein modification > phosphorylation > protein kinase (ULK) (4):
SEGI_11487, SEGI_19119, SEGI_24002, SEGI_34091

Protein modification > phosphorylation > protein kinase (VPS15) (2):
SEGI_30648, SEGI_14388

Protein modification > phosphorylation > protein kinase (WEE) (1):
SEGI_27037

Protein modification > phosphorylation > STE protein kinase superfamily (35):
SEGI_10421, SEGI_19959, SEGI_39068, SEGI_30097, SEGI_27281, SEGI_16460, SEGI_38558, SEGI_20915, SEGI_14161, SEGI_34787, SEGI_04920, SEGI_26832, SEGI_37511, SEGI_23495, SEGI_28000, SEGI_33278, SEGI_28510, SEGI_21866, SEGI_34806, SEGI_29237, SEGI_08193, SEGI_01801, SEGI_21582, SEGI_08927, SEGI_00471,
SEGI_15361, SEGI_05025, SEGI_09439, SEGI_21563, SEGI_05339, SEGI_33697, SEGI_07335, SEGI_19670, SEGI_26543, SEGI_28911

Protein modification > phosphorylation > protein kinase (TLK) (1):
SEGI_05150

Protein modification > phosphorylation > atypical protein kinase (RIO) (2):
SEGI_19941, SEGI_41177

Protein modification > phosphorylation > atypical protein kinase (ABC1) (12):
SEGI_00150, SEGI_05697, SEGI_06254, SEGI_07119, SEGI_08227, SEGI_08650, SEGI_21212, SEGI_22277, SEGI_28596, SEGI_35755, SEGI_38198, SEGI_38208

Protein modification > phosphorylation > protein tyrosine phosphatase (PTP) superfamily (10):
SEGI_21520, SEGI_33079, SEGI_31986, SEGI_25252, SEGI_01195, SEGI_09437, SEGI_17448, SEGI_15601, SEGI_21150, SEGI_22894

Protein modification > phosphorylation > protein serine/threonine phosphatase superfamily (75):
SEGI_36773, SEGI_23739, SEGI_09253, SEGI_01011, SEGI_30701, SEGI_09957, SEGI_29516, SEGI_28140, SEGI_16144, SEGI_38987, SEGI_37479, SEGI_32900, SEGI_31427, SEGI_15278, SEGI_16641, SEGI_41226, SEGI_15330, SEGI_26577, SEGI_20236, SEGI_28547, SEGI_24554, SEGI_21327, SEGI_02116, SEGI_12846, SEGI_14194,
SEGI_23752, SEGI_31590, SEGI_17574, SEGI_13180, SEGI_01120, SEGI_20856, SEGI_10763, SEGI_29825, SEGI_01714, SEGI_04221, SEGI_28416, SEGI_15483, SEGI_24076, SEGI_35679, SEGI_07261, SEGI_15481, SEGI_29026, SEGI_14425, SEGI_25837, SEGI_19336, SEGI_30460, SEGI_37102, SEGI_08115, SEGI_27852, SEGI_39422,
SEGI_13617, SEGI_19270, SEGI_19380, SEGI_09176, SEGI_32393, SEGI_18456, SEGI_18926, SEGI_24659, SEGI_19232, SEGI_08535, SEGI_07741, SEGI_37265, SEGI_37360, SEGI_01691, SEGI_41575, SEGI_29397, SEGI_07343, SEGI_01997, SEGI_36261, SEGI_35329, SEGI_18374, SEGI_33805, SEGI_06378, SEGI_35879, SEGI_18655

Protein modification > phosphorylation > protein aspartate phosphatase superfamily (15):
SEGI_01844 SEGI_03195 SEGI_06844 SEGI_09590 SEGI_09746 SEGI_12545 SEGI_14159 SEGI_16191 SEGI_18717 SEGI_25483 SEGI_29202 SEGI_35065 SEGI_35425 SEGI_35751 SEGI_40461

Protein modification > phosphorylation > protein dual-specifity phosphatase families (6):
SEGI_04616, SEGI_21106, SEGI_25836, SEGI_28080, SEGI_36335, SEGI_36739

Protein modification > phosphorylation > CMGC protein kinase superfamily (45):
SEGI_00281, SEGI_00785, SEGI_03246, SEGI_03791, SEGI_04692, SEGI_05262, SEGI_05841, SEGI_05979, SEGI_06132, SEGI_07147, SEGI_07245, SEGI_08331, SEGI_08373, SEGI_08903, SEGI_11197, SEGI_14845, SEGI_15142, SEGI_15496, SEGI_17046, SEGI_17192, SEGI_17780, SEGI_18938, SEGI_18961, SEGI_19804, SEGI_20217,
SEGI_20509, SEGI_20849, SEGI_21108, SEGI_21575, SEGI_22509, SEGI_23221, SEGI_23458, SEGI_24483, SEGI_24558, SEGI_27084, SEGI_27343, SEGI_28216, SEGI_30358, SEGI_31195, SEGI_33482, SEGI_33534, SEGI_36489, SEGI_36518, SEGI_36789, SEGI_39140

Protein modification > phosphorylation > CK protein kinase superfamily (6):
SEGI_00257, SEGI_01722, SEGI_06692, SEGI_25905, SEGI_28016, SEGI_31002

Protein modification > phosphorylation > CAMK protein kinase superfamily (49):
SEGI_00620, SEGI_00921, SEGI_01883, SEGI_02009, SEGI_02607, SEGI_02620, SEGI_02809, SEGI_03637, SEGI_03957, SEGI_05584, SEGI_06295, SEGI_06433, SEGI_06609, SEGI_06706, SEGI_07089, SEGI_07185, SEGI_08723, SEGI_09571, SEGI_11028, SEGI_12562, SEGI_14051, SEGI_14329, SEGI_16939, SEGI_17247, SEGI_17972,
SEGI_18795, SEGI_19440, SEGI_19481, SEGI_19769, SEGI_21925, SEGI_22285, SEGI_22712, SEGI_22813, SEGI_23546, SEGI_24995, SEGI_25999, SEGI_29292, SEGI_29607, SEGI_31180, SEGI_32276, SEGI_32390, SEGI_34585, SEGI_36554, SEGI_36996, SEGI_37432, SEGI_38493, SEGI_38830, SEGI_40060, SEGI_40796

Protein modification > phosphorylation > AGC protein kinase superfamily (23):
SEGI_02929, SEGI_04396, SEGI_04768, SEGI_05121, SEGI_07290, SEGI_10095, SEGI_11732, SEGI_12756, SEGI_13010, SEGI_16370, SEGI_21489, SEGI_22108, SEGI_22691, SEGI_22885, SEGI_23319, SEGI_24321, SEGI_25419, SEGI_25768, SEGI_28236, SEGI_29767, SEGI_30373, SEGI_35454, SEGI_36166

Protein modification > phosphorylation > protein kinase (Aurora) (4):
SEGI_15171, SEGI_18356, SEGI_37949, SEGI_38503

Protein modification > phosphorylation > protein kinase (BUD32) (2):
SEGI_19127, SEGI_22603
